Organism: Meira miltonrushii. Proteins placed by automatic annotation (unreviewed entries).

Other members. Genes: FA14DRAFT_161396 (A0A316V847), FA14DRAFT_129956 (A0A316VJK2)

Pathway: sphingolipid metabolism (lipid metabolism) in Meira miltonrushii.
